A KEGG organism pathway
Organism: Geobacter anodireducens (Prokaryotes > Bacteria > Thermodesulfobacteriota > Geobacter)
Projected from a reference pathway through KEGG orthologs, so not all of it need apply to this organism.
Only part of this genome's gene assignments is listed here.

Reactions
  L-Aspartate => 4-Phospho-L-aspartate. ATP + L-Aspartate <=> ADP + 4-Phospho-L-aspartate (R00480, EC 2.7.2.4). Catalysed by aspartate kinase: A2G06_07915.
  Sulfate => Adenylyl sulfate. ATP + Sulfate <=> Diphosphate + Adenylyl sulfate (R00529, EC 2.7.7.4). Catalysed by sulfate adenylyltransferase subunit 1: A2G06_08380; sulfate adenylyltransferase subunit 2: A2G06_08385.
  Pyruvate + L-Aspartate 4-semialdehyde => (2S,4S)-4-Hydroxy-2,3,4,5-tetrahydrodipicolinate. L-Aspartate 4-semialdehyde + Pyruvate <=> (2S,4S)-4-Hydroxy-2,3,4,5-tetrahydrodipicolinate + H2O (R10147, EC 4.3.3.7). Catalysed by 4-hydroxy-tetrahydrodipicolinate synthase: A2G06_15640.
  (2S,4S)-4-Hydroxy-2,3,4,5-tetrahydrodipicolinate => 2,3,4,5-Tetrahydrodipicolinate. 2,3,4,5-Tetrahydrodipicolinate + NAD+ + H2O <=> (2S,4S)-4-Hydroxy-2,3,4,5-tetrahydrodipicolinate + NADH + H+ (R04198, EC 1.17.1.8). Catalysed by 4-hydroxy-tetrahydrodipicolinate reductase: A2G06_15635.
  (2S,4S)-4-Hydroxy-2,3,4,5-tetrahydrodipicolinate => 2,3,4,5-Tetrahydrodipicolinate. 2,3,4,5-Tetrahydrodipicolinate + NADP+ + H2O <=> (2S,4S)-4-Hydroxy-2,3,4,5-tetrahydrodipicolinate + NADPH + H+ (R04199, EC 1.17.1.8). Catalysed by 4-hydroxy-tetrahydrodipicolinate reductase: A2G06_15635.

Other genes on the map
  A2G06_13585: aspartate-semialdehyde dehydrogenase [K00133; EC 1.2.1.11]

Name of this pathway: Monobactam biosynthesis - Geobacter anodireducens
KEGG pathway gao00261
Class: Metabolism > Biosynthesis of other secondary metabolites
